Glycogen metabolism in Dufourea novaeangliae

Class: Glycan biosynthesis. Proteins placed by automatic annotation (unreviewed entries).

Other members. Genes: WN55_03841 (A0A154NWK3), WN55_10927 (A0A154PBL3)
